Organism: Brevibacterium antiquum. Proteins placed by automatic annotation (unreviewed entries).

Sub-pathway: heme O from protoheme
Step 1 of 1: heme o synthase (EC 2.5.1.141). Genes: ctaB (BANT10_00262, A0A2H1HR53)
  heme b + (2E,6E)-farnesyl diphosphate + H2O = Fe(II)-heme o + diphosphate [RHEA:28070]

Pathway: heme O biosynthesis (porphyrin-containing compound metabolism) in Brevibacterium antiquum.
